Organism: Rattus norvegicus (translated from human by orthology)

Regulation collected from pathway and interaction resources:
1. A0A0G2JSI8 regulates transcription of [this gene product] [HTRIdb; PMID 20610535]
2. Binding partners, no direction known: Tchp [HuRI, IntAct; PMID 32296183]

Target: Ccdc13
Identifier: A0A8I6AFB0